Asparagine biosynthesis in Ferruginibacter albus KIS38-8

Genome GCF_020042285.1 (Bacteroidota); 1 of 2 orthologous groups present.

- AsnB, Asparagine synthetase B (glutamine-hydrolyzing) (COG0367; EC 6.3.5.4): K9M53_RS00665 (WP_224017011.1, 609 aa), K9M53_RS00710 (WP_224017028.1, 625 aa), K9M53_RS07265 (WP_224018967.1, 596 aa), K9M53_RS15890 (WP_224016747.1, 621 aa)
  L-aspartate + L-glutamine + ATP + H2O = L-asparagine + L-glutamate + AMP + diphosphate + H(+)
Not found in this genome: AsnA (COG2502)
